Organism: Mus musculus
Source: Rat Genome Database disease ontology annotations
Evidence codes: ISO sequence orthology

Genes annotated directly (3):
- Muc1 (mucin 1, transmembrane): ISO from OMIM; ISO from CTD PMID:23396133; ISO PMID:23396133; 1 more
- Umod (uromodulin): ISO from ClinVar PMID:20172860
- Hnf1b (HNF1 homeobox B): ISO from ClinVar PMID:12148114

Disease: autosomal dominant tubulointerstitial kidney disease 2
An autosomal dominant tubulointerstitial kidney disease characterized by adult onset of impaired renal function and salt wasting resulting in chronic renal insufficiency and end-stage renal failure by the sixth decade that has material basis in eterozygous mutation in the MUC1 gene on chromosome 1q22.
Identifier: DOID:0061118
Synonyms: ADMCKD1; ADTKD2; AUTOSOMAL DOMINANT MEDULLARY CYSTIC KIDNEY DISEASE WITH OR WITHOUT HYPERURICEMIA; MCKD1; medullary cystic kidney disease 1; medullary cystic kidney disease, autosomal dominant
Parent terms: is a autosomal dominant tubulointerstitial kidney disease
